Target: LRRK2
Organism: Homo sapiens
Evidence: text mining, prediction, high-throughput screens or automatic expansion of pathway diagrams; not curated as such by hand
Identifier: Q5S007
Protein name: Leucine-rich repeat serine/threonine-protein kinase 2

Text-mined or predicted regulation:
CSNK1A1 (Casein kinase I isoform alpha) acts on LRRK2 [Sparser; PMID 25500533, 29793495]
TLR2 (Toll-like receptor 2) acts on LRRK2 [REACH; PMID 25703537, 32508566]
CHEK1 (Serine/threonine-protein kinase Chk1) acts on LRRK2 [REACH; PMID 22952710]
CLEC7A (C-type lectin domain family 7 member A) acts on LRRK2 [REACH; PMID 22723946]
CSK (Tyrosine-protein kinase CSK) acts on LRRK2 [Sparser; PMID 22723946]
MAP3K7 (Mitogen-activated protein kinase kinase kinase 7) acts on LRRK2 [RLIMS-P; PMID 22723946]
MYCBP2 (E3 ubiquitin-protein ligase MYCBP2) acts on LRRK2 [REACH; PMID 22723946]
MYD88 (Myeloid differentiation primary response protein MyD88) acts on LRRK2 [REACH; PMID 22723946]
NFKBIA (NF-kappa-B inhibitor alpha) acts on LRRK2 [Sparser; PMID 28443359]
TLR4 (Toll-like receptor 4) acts on LRRK2 [REACH; PMID 32508566]
TLR7 (Toll-like receptor 7) acts on LRRK2 [Sparser; PMID 22723946]
TLR9 (Toll-like receptor 9) acts on LRRK2 [Sparser; PMID 22723946]
Transcription factors without a cited paper, each regulates transcription of LRRK2: BACH2 [JASPAR, ReMap, DoRothEA confidence C]; CEBPA, E2F4, FOXA1, GATA3, STAT1, TAL1, TFAP2C, TP53 [PAZAR, DoRothEA confidence D]; CEBPB, EP300, RAD21 [ENCODE-distal]; CTCF [ENCODE-distal, PAZAR, DoRothEA confidence D]; HOXA9, MEF2B, MEF2C, PAX8, SPIB, TERF2 [ReMap, DoRothEA confidence D]
Phosphorylation at Ser910 by TBK1 [REACH, Sparser; PMID 22723946, 32210756]; IKBKE [REACH, Sparser; PMID 22723946, 32210756]; CHUK [REACH, Sparser; PMID 22723946]; IKBKB [REACH, Sparser; PMID 22723946]; TLR2 [REACH; PMID 25703537]; CSNK1A1 [Sparser; PMID 25500533]; NFKBIA [Sparser; PMID 28443359]
Phosphorylation at Ser935 by TBK1 [REACH, Sparser; PMID 22723946, 32210756]; IKBKE [REACH, Sparser; PMID 22723946, 32210756]; TLR2 [REACH; PMID 25703537, 32508566]; CSNK1A1 [Sparser; PMID 25500533, 29793495]; CHUK [REACH, Sparser; PMID 22723946]; IKBKB [REACH, Sparser; PMID 22723946]; NFKBIA [Sparser; PMID 28443359]; MYD88 [REACH; PMID 22723946]; MYCBP2 [REACH; PMID 22723946]; CLEC7A [REACH; PMID 22723946]; RAB29 [REACH; PMID 29212815]; PAK6 [REACH; PMID 29311810]; CHEK1 [REACH; PMID 22952710]; TLR4 [REACH; PMID 32508566]; MAP3K7 [RLIMS-P; PMID 22723946]; CSK [Sparser; PMID 22723946]; TLR7 [Sparser; PMID 22723946]; TLR9 [Sparser; PMID 22723946]
Phosphorylation at Ser973 by RAB29 [REACH; PMID 29212815]